Autophagy - animal - Drosophila yakuba
KEGG pathway dya04140
Organism: Drosophila yakuba (Eukaryotes > Animals > Insects > Diptera)
Projected from a reference pathway through KEGG orthologs, so not all of it need apply to this organism.
Class: Cellular Processes > Transport and catabolism

[Interactions and regulation (reference wiring, genes placed by orthology)]
The complex of Dyak_GE24970 [IGF1R] + Dyak_Ilp4 group (Dyak_Ilp4, Dyak_GE20299 [INS], Dyak_GE20301 [INS], Dyak_GE21719 [INS], Dyak_GE21720 [INS]) activates Dyak_GE26285 [IRS1].
The complex of Dyak_GE24970 [IGF1R] + Dyak_Ilp4 group indirectly activates Dyak_GE24771 [KRAS]/Dyak_GE21414 [RRAS2].
Dyak_GE26285 [IRS1] activates Dyak_GE25053 [PIK3CA_B_D]/Dyak_GE16736 [PIK3R1_2_3].
Dyak_GE25053 [PIK3CA_B_D]/Dyak_GE16736 [PIK3R1_2_3] activates Phosphatidylinositol-3,4,5-trisphosphate by phosphorylation.
Phosphatidylinositol-3,4,5-trisphosphate activates Dyak_GE21053 [PDPK1].
Dyak_GE21053 [PDPK1] activates Dyak_GE24369 [AKT] by phosphorylation.
Dyak_GE24369 [AKT] inhibits the complex of Dyak_GE19646 [TSC2]/Dyak_GE22756 [TSC2] + Dyak_GE23448 [TSC1] by phosphorylation.
The complex of Dyak_GE19646 [TSC2]/Dyak_GE22756 [TSC2] + Dyak_GE23448 [TSC1] inhibits Dyak_GE10138 [RHEB].
Dyak_GE10138 [RHEB] activates the complex of Dyak_GE28491 [RAPTOR] + Dyak_GE18612 [MTOR] + Dyak_GE15442 [MLST8].
The complex of Dyak_GE28491 [RAPTOR] + Dyak_GE18612 [MTOR] + Dyak_GE15442 [MLST8] activates Dyak_GE18648 [IGBP1] and Dyak_GE20533 [RPS6KB].
The complex of Dyak_GE28491 [RAPTOR] + Dyak_GE18612 [MTOR] + Dyak_GE15442 [MLST8] inhibits Dyak_GE20096 [ULK2] and Dyak_GE25875 [ATG13] by phosphorylation.
Dyak_GE20533 [RPS6KB] indirectly inhibits Dyak_GE26285 [IRS1].
Dyak_GE18648 [IGBP1] activates Dyak_GE14639 [PPP2C].
Dyak_GE14639 [PPP2C] inhibits Dyak_GE20096 [ULK2] by dephosphorylation.
Dyak_GE20096 [ULK2] activates Dyak_GE20338 [ATG2], Dyak_GE10154 [RB1CC1], Dyak_GE25875 [ATG13] and Dyak_Atg6 by phosphorylation.
Dyak_GE20096 [ULK2] activates Dyak_GE23834 [ATG14L].
Dyak_GE20096 [ULK2] binds Dyak_GE28396 [ATG101].
Dyak_GE25875 [ATG13] activates Dyak_Atg9, Dyak_GE23834 [ATG14L] and Dyak_GE15374 [VMP1]/Dyak_GE21844 [VMP1].
Dyak_GE25875 [ATG13] binds Dyak_GE10154 [RB1CC1] and Dyak_GE28396 [ATG101].
Dyak_GE10154 [RB1CC1] activates Dyak_GE10422 [ATG16L1].
Dyak_GE15374 [VMP1]/Dyak_GE21844 [VMP1] activates Dyak_Atg6.
Dyak_Atg6 activates Dyak_GE14305 [PIK3C3]/Dyak_GE28352 [PIK3C3].
Dyak_GE14305 [PIK3C3]/Dyak_GE28352 [PIK3C3] activates 1-Phosphatidyl-D-myo-inositol by phosphorylation.
Dyak_GE23834 [ATG14L] binds Dyak_Atg6.
Dyak_GE20338 [ATG2] binds Dyak_GE12992 [WIPI1_2]/Dyak_GE21663 [WIPI1_2]/Dyak_GE25918 [WDR45].
Dyak_GE12992 [WIPI1_2]/Dyak_GE21663 [WIPI1_2]/Dyak_GE25918 [WDR45] activates Dyak_GE10422 [ATG16L1].
Dyak_GE24771 [KRAS]/Dyak_GE21414 [RRAS2] indirectly activates Dyak_GE21053 [PDPK1].
Dyak_GE26252 [PTEN] inhibits Phosphatidylinositol-3,4,5-trisphosphate by dephosphorylation.
Dyak_GE17784 [MAP2K1] activates Dyak_GE11327 [ERK] by phosphorylation.
Dyak_GE11327 [ERK] activates the complex of Dyak_GE19646 [TSC2]/Dyak_GE22756 [TSC2] + Dyak_GE23448 [TSC1] by phosphorylation.
Dyak_GE22459 [RAB8A]/Dyak_GE15730 [RAB39B] binds GDP.
Dyak_GE22459 [RAB8A]/Dyak_GE15730 [RAB39B] binds GTP.
Dyak_GE10859 [HIF1A] indirectly activates Dyak_GE22394 [BNIP3]/Dyak_GE22740 [BNIP3].
Dyak_GE22394 [BNIP3]/Dyak_GE22740 [BNIP3] inhibits Dyak_GE10138 [RHEB].
Dyak_GE17008 [PRKCD] activates Dyak_GE26274 [JNK].
The complex of Dyak_GE24810 [RRAGA_B] + Dyak_GE23242 [RRAGC_D] activates the complex of Dyak_GE28491 [RAPTOR] + Dyak_GE18612 [MTOR] + Dyak_GE15442 [MLST8].
Dyak_GE15442 [MLST8] binds Dyak_GE18612 [MTOR].
Dyak_GE26287 [STK11] activates Dyak_GE16684 [PRKAA] by phosphorylation.
Dyak_GE16684 [PRKAA] activates the complex of Dyak_GE19646 [TSC2]/Dyak_GE22756 [TSC2] + Dyak_GE23448 [TSC1] by phosphorylation.
Dyak_GE16684 [PRKAA] inhibits Dyak_GE28491 [RAPTOR] by phosphorylation.
Dyak_GE28491 [RAPTOR] binds Dyak_GE18612 [MTOR].
Dyak_GE19469 [CAMKK2] activates Dyak_GE16684 [PRKAA] by phosphorylation.
Dyak_Tak1 activates Dyak_GE16684 [PRKAA] by phosphorylation.
Dyak_Pka-C1/Dyak_GE23365 [PKA]/Dyak_GE23367 [PKA] inhibits Dyak_GE16684 [PRKAA], Dyak_GE20096 [ULK2], Dyak_GE25875 [ATG13] and Dyak_GE15373 [GABARAP]/Dyak_GE25252 [GABARAP] by phosphorylation.
Dyak_GE25474 [ITPR1] inhibits Dyak_Atg6.
Dyak_GE17475 [TRAF6] activates Dyak_GE20096 [ULK2] by ubiquitination.
Dyak_GE21446 [TP53INP2] activates Dyak_GE15374 [VMP1]/Dyak_GE21844 [VMP1] and Dyak_GE15373 [GABARAP]/Dyak_GE25252 [GABARAP].
Dyak_GE21445 [STX17] activates Dyak_GE23834 [ATG14L].
Dyak_GE21977 [SUPT20H] activates Dyak_Atg9.
Dyak_GE13854 [SH3GLB1] activates Dyak_GE18639 [UVRAG] and Dyak_Atg9.
Dyak_GE18639 [UVRAG] indirectly inhibits Dyak_GE23834 [ATG14L].
Dyak_GE18639 [UVRAG] activates Dyak_GE15796 [RUBCN] and Dyak_Atg6.
Dyak_GE15796 [RUBCN] indirectly inhibits Dyak_GE14305 [PIK3C3]/Dyak_GE28352 [PIK3C3].
Dyak_GE25112 [ERN1] indirectly activates Dyak_GE26274 [JNK].
Dyak_GE25281 [EIF2AK3] activates Dyak_GE15968 [EIF2S1] by phosphorylation.
Dyak_GE10941 [EIF2AK4] activates Dyak_GE15968 [EIF2S1] by phosphorylation.
Dyak_GE17263 [HMGB1] activates Dyak_Atg6.
Dyak_GE24794 [PIK3R4] activates Dyak_GE14305 [PIK3C3]/Dyak_GE28352 [PIK3C3].
Dyak_GE11013 [MTMR3_4] inhibits 1-Phosphatidyl-1D-myo-inositol 3-phosphate by dephosphorylation.
1-Phosphatidyl-1D-myo-inositol 3-phosphate activates Dyak_GE12992 [WIPI1_2]/Dyak_GE21663 [WIPI1_2]/Dyak_GE25918 [WDR45].
Dyak_GE14194 [MTMR14] inhibits 1-Phosphatidyl-1D-myo-inositol 3-phosphate by dephosphorylation.
Dyak_GE13902 [ATG7] activates Dyak_GE21887 [ATG12] and Dyak_GE15373 [GABARAP]/Dyak_GE25252 [GABARAP].
Dyak_GE21887 [ATG12] binds Dyak_Atg5.
Dyak_GE19154 [ATG10L] activates Dyak_GE21887 [ATG12].
Dyak_GE10422 [ATG16L1] binds the complex of Dyak_Atg5 + Dyak_GE21887 [ATG12].
The complex of Dyak_GE21887 [ATG12] + Dyak_Atg5 + Dyak_GE10422 [ATG16L1] activates Dyak_Aut1.
The complex of Dyak_GE21887 [ATG12] + Dyak_Atg5 + Dyak_GE10422 [ATG16L1] indirectly activates Dyak_GE15373 [GABARAP]/Dyak_GE25252 [GABARAP].
Dyak_Aut1 activates Dyak_GE15373 [GABARAP]/Dyak_GE25252 [GABARAP].
Dyak_GE17286 [ATG4]/Dyak_GE26385 [ATG4] activates Dyak_GE15373 [GABARAP]/Dyak_GE25252 [GABARAP].
Phosphatidylethanolamine binds Dyak_GE15373 [GABARAP]/Dyak_GE25252 [GABARAP].
Dyak_GE15373 [GABARAP]/Dyak_GE25252 [GABARAP] binds Dyak_GE25712 [WDFY3].
Dyak_GE25712 [WDFY3] binds Dyak_RpL40 group (Dyak_RpL40, Dyak_RpS27A, Dyak_GE18939 [RP-S27Ae], Dyak_GE16472 [UBB_C], Dyak_GE18016 [UBB_C]).
Dyak_GE21445 [STX17] binds Dyak_GE11526 [SNAP29].
Dyak_GE15747 [YKT6] binds Dyak_GE11526 [SNAP29].
Dyak_GE11526 [SNAP29] binds Dyak_GE19759 [STX7].
Dyak_GE15373 [GABARAP]/Dyak_GE25252 [GABARAP] binds Dyak_GE25173 [EPG5], Dyak_GE12240 [PLEKHM1], Dyak_GE17997 [VPS11] group (Dyak_GE17997 [VPS11], Dyak_GE25939 [VPS16], Dyak_GE16701 [VPS18], Dyak_GE15849 [VPS33A], Dyak_GE25221 [VPS39], Dyak_GE14043 [VPS41]), Dyak_GE24690 [BIRC6] and Dyak_GE19636 [GORASP]/Dyak_GE23221 [GORASP].
Dyak_GE25173 [EPG5] binds Dyak_GE23436 [RAB7A].
Dyak_GE19636 [GORASP]/Dyak_GE23221 [GORASP] binds Dyak_GE12921 [LAMP1_2].
Dyak_GE17997 [VPS11] group binds Dyak_GE23436 [RAB7A].
Dyak_GE12240 [PLEKHM1] binds Dyak_GE23436 [RAB7A].

[Genes]
Dyak_GE10127: uncharacterized protein [K01379; EC 3.4.23.5]
Dyak_GE10128: uncharacterized protein [K01379; EC 3.4.23.5]
Dyak_GE10129: uncharacterized protein [K01379; EC 3.4.23.5]
Dyak_GE10138: uncharacterized protein [K07208]
Dyak_GE10154: uncharacterized protein, isoform B [K17589]
Dyak_GE10178: uncharacterized protein [K01365; EC 3.4.22.15]
Dyak_Pka-C1 (Dyak_GE10413): Pka-C1 [K04345; EC 2.7.11.11]
Dyak_GE10422: uncharacterized protein, isoform C [K17890]
Dyak_Atg6 (Dyak_GE10833): Atg6 [K08334]
Dyak_GE10859: uncharacterized protein, isoform A [K08268]
Dyak_GE10927: uncharacterized protein [K01379; EC 3.4.23.5]
Dyak_GE10941: uncharacterized protein [K16196; EC 2.7.11.1]
Dyak_GE11013: uncharacterized protein, isoform F [K18082; EC 3.1.3.48, 3.1.3.64, 3.1.3.95]
Dyak_RpS27A (Dyak_GE11312): RpS27A [K02977]
Dyak_GE11327: uncharacterized protein [K04371; EC 2.7.11.24]
Dyak_GE11526: uncharacterized protein [K08509]
Dyak_Atg9 (Dyak_GE11779): Atg9 [K17907]
Dyak_GE12240: uncharacterized protein [K23282]
Dyak_GE12340: uncharacterized protein [K05410; EC 2.7.11.10]
Dyak_GE12565: uncharacterized protein [K01365; EC 3.4.22.15]
Dyak_GE12574: uncharacterized protein [K01365; EC 3.4.22.15]
Dyak_GE12921: uncharacterized protein, isoform A [K06528]
Dyak_GE12992: uncharacterized protein [K17908]
Dyak_GE13586: uncharacterized protein, isoform A [K01379; EC 3.4.23.5]
Dyak_GE13854: uncharacterized protein, isoform B [K11248]
Dyak_GE13902: uncharacterized protein [K08337]
Dyak_GE14043: uncharacterized protein, isoform A [K20184]
Dyak_GE14194: uncharacterized protein [K18086; EC 3.1.3.64, 3.1.3.95]
Dyak_GE14305: uncharacterized protein [K00914; EC 2.7.1.137]
Dyak_GE14639: uncharacterized protein [K04382; EC 3.1.3.16]
Dyak_Tak1 (Dyak_GE15342): Tak1 [K04427; EC 2.7.11.25]
Dyak_GE15373: uncharacterized protein [K08341]
Dyak_GE15374: uncharacterized protein, isoform A [K21248]
Dyak_GE15442: uncharacterized protein [K08266]
Dyak_GE15730: uncharacterized protein [K07925]
Dyak_GE15747: uncharacterized protein [K08516]
Dyak_GE15796: uncharacterized protein [K19330]
Dyak_GE15849: uncharacterized protein [K20182]
Dyak_GE15968: uncharacterized protein [K03237]
Dyak_GE16138: uncharacterized protein [K01363; EC 3.4.22.1]
Dyak_GE16472: uncharacterized protein [K08770]
Dyak_GE16684: uncharacterized protein [K07198; EC 2.7.11.31]
Dyak_GE16701: uncharacterized protein [K20181]
Dyak_GE16736: uncharacterized protein [K02649]
Dyak_GE17008: uncharacterized protein, isoform A [K06068; EC 2.7.11.13]
Dyak_GE17263: uncharacterized protein, isoform A [K10802]
Dyak_GE17286: uncharacterized protein [K08342; EC 3.4.22.-]
Dyak_GE17475: uncharacterized protein [K03175; EC 2.3.2.27]
Dyak_Atg5 (Dyak_GE17530): Atg5, isoform A [K08339]
Dyak_GE17582: uncharacterized protein [K01379; EC 3.4.23.5]
Dyak_GE17593: uncharacterized protein [K01379; EC 3.4.23.5]
Dyak_GE17604: uncharacterized protein [K01379; EC 3.4.23.5]
Dyak_GE17615: uncharacterized protein [K01379; EC 3.4.23.5]
Dyak_GE17784: uncharacterized protein, isoform A [K04368; EC 2.7.12.2]
Dyak_GE17997: uncharacterized protein [K20179]
Dyak_GE18016: uncharacterized protein, isoform C [K08770]
Dyak_RpL40 (Dyak_GE18276): RpL40 [K02927]
Dyak_GE18490: uncharacterized protein [K01379; EC 3.4.23.5]
Dyak_GE18491: uncharacterized protein [K01379; EC 3.4.23.5]
Dyak_GE18612: uncharacterized protein [K07203; EC 2.7.11.1]
Dyak_GE18639: uncharacterized protein, isoform A [K21249]
Dyak_GE18648: uncharacterized protein [K17606]
Dyak_GE18939: uncharacterized protein [K02977]
Dyak_GE19154: uncharacterized protein [K17888]
Dyak_GE19469: uncharacterized protein, isoform D [K07359; EC 2.7.11.17]
Dyak_GE19636: uncharacterized protein [K26797]
Dyak_GE19646: uncharacterized protein [K07207]
Dyak_GE19759: uncharacterized protein, isoform A [K08488]
Dyak_Aut1 (Dyak_GE19973): Aut1 [K08343]
Dyak_GE20096: uncharacterized protein, isoform A [K08269; EC 2.7.11.1]
Dyak_GE20299: uncharacterized protein [K04526]
Dyak_Ilp4 (Dyak_GE20300): Ilp4 [K04526]
Dyak_GE20301: uncharacterized protein [K04526]
Dyak_GE20338: uncharacterized protein [K17906]
Dyak_GE20533: uncharacterized protein [K04688; EC 2.7.11.1]
Dyak_GE21053: uncharacterized protein, isoform A [K06276; EC 2.7.11.1]
Dyak_GE21414: uncharacterized protein [K07830]
Dyak_GE21445: uncharacterized protein [K08491]
Dyak_GE21446: uncharacterized protein, isoform C [K21247]
Dyak_GE21663: uncharacterized protein, isoform C [K17908]
Dyak_GE21719: uncharacterized protein [K04526]
Dyak_GE21720: uncharacterized protein [K04526]
Dyak_GE21844: uncharacterized protein [K21248]
Dyak_GE21887: uncharacterized protein [K08336]
Dyak_GE21977: uncharacterized protein [K21245]
Dyak_GE22394: uncharacterized protein, isoform A [K15464]
Dyak_GE22459: uncharacterized protein, isoform B [K07901]
Dyak_GE22740: uncharacterized protein, isoform A [K15464]
Dyak_GE22756: uncharacterized protein [K07207]
Dyak_GE23221: uncharacterized protein [K26797]
Dyak_GE23242: uncharacterized protein [K16186]
Dyak_GE23365: uncharacterized protein, isoform A [K04345; EC 2.7.11.11]
Dyak_GE23367: uncharacterized protein [K04345; EC 2.7.11.11]
Dyak_GE23436: uncharacterized protein [K07897; EC 3.6.5.2]
Dyak_GE23448: uncharacterized protein [K07206]
Dyak_GE23596: uncharacterized protein [K01379; EC 3.4.23.5]
Dyak_GE23834: uncharacterized protein [K17889]
Dyak_GE24121: uncharacterized protein [K01365; EC 3.4.22.15]
Dyak_GE24369: uncharacterized protein, isoform B [K04456; EC 2.7.11.1]
Dyak_GE24690: uncharacterized protein, isoform B [K10586; EC 2.3.2.23]
Dyak_GE24771: uncharacterized protein [K07827]
Dyak_GE24794: uncharacterized protein [K08333; EC 2.7.11.1]
Dyak_GE24810: uncharacterized protein [K16185]
Dyak_GE24970: uncharacterized protein [K05087; EC 2.7.10.1]
Dyak_Rab1 (Dyak_GE25003): Rab1, isoform A [K07874]
Dyak_GE25053: uncharacterized protein, isoform A [K00922; EC 2.7.1.153]
Dyak_GE25112: uncharacterized protein, isoform B [K08852; EC 2.7.11.1, 3.1.26.-]
Dyak_GE25173: uncharacterized protein [K23883]
Dyak_GE25221: uncharacterized protein, isoform A [K20183]
Dyak_GE25252: uncharacterized protein [K08341]
Dyak_GE25281: uncharacterized protein [K08860; EC 2.7.11.1]
Dyak_GE25474: uncharacterized protein [K04958]
Dyak_GE25712: uncharacterized protein [K22262]
Dyak_GE25875: uncharacterized protein [K08331]
Dyak_GE25918: uncharacterized protein [K22991]
Dyak_GE25939: uncharacterized protein [K20180]
Dyak_GE26053: uncharacterized protein, isoform B [K01365; EC 3.4.22.15]
Dyak_GE26252: uncharacterized protein, isoform C [K01110; EC 3.1.3.16, 3.1.3.48, 3.1.3.67]
Dyak_GE26274: uncharacterized protein [K04440; EC 2.7.11.24]
Dyak_GE26285: uncharacterized protein, isoform D [K16172]
Dyak_GE26287: uncharacterized protein, isoform B [K07298; EC 2.7.11.1]
Dyak_GE26385: uncharacterized protein, isoform A [K08342; EC 3.4.22.-]
Dyak_GE28352: uncharacterized protein [K00914; EC 2.7.1.137]
Dyak_GE28396: uncharacterized protein [K19730]
Dyak_GE28491: uncharacterized protein [K07204]
